D-alanine biosynthesis in Anaerocolumna xylanovorans DSM 12503

Class: Amino-acid biosynthesis. Proteins placed by automatic annotation (unreviewed entries).

Sub-pathway: D-alanine from L-alanine
Step 1 of 1: alanine racemase (EC 5.1.1.1). Genes: SAMN02745217_00560 (A0A1M7XYY5), SAMN02745217_03017 (A0A1M7YET2)
  L-alanine = D-alanine [RHEA:20249]
